Pathway: Phenylalanine, tyrosine and tryptophan biosynthesis - Allosaccharopolyspora coralli
KEGG pathway sace00400
Organism: Allosaccharopolyspora coralli (Prokaryotes > Bacteria > Actinomycetota > Allosaccharopolyspora)
Derived from the reference map by orthology, which does not show that the pathway is active here.
Class: Metabolism > Amino acid metabolism

Shikimate pathway, phosphoenolpyruvate + erythrose-4P => chorismate (module M00022, partly present)
Step 1: Phosphoenolpyruvate + D-Erythrose 4-phosphate => 2-Dehydro-3-deoxy-D-arabino-heptonate 7-phosphate. Phosphoenolpyruvate + D-Erythrose 4-phosphate + H2O <=> 2-Dehydro-3-deoxy-D-arabino-heptonate 7-phosphate + Orthophosphate (R01826, EC 2.5.1.54). Catalysed by 3-deoxy-7-phosphoheptulonate synthase: GIY23_07750.
Step 2: 2-Dehydro-3-deoxy-D-arabino-heptonate 7-phosphate => 3-Dehydroquinate. 2-Dehydro-3-deoxy-D-arabino-heptonate 7-phosphate <=> 3-Dehydroquinate + Orthophosphate (R03083, EC 4.2.3.4). Catalysed by 3-dehydroquinate synthase: GIY23_09170.
Step 3: 3-Dehydroquinate <=> 3-Dehydroshikimate. 3-Dehydroquinate <=> 3-Dehydroshikimate + H2O (R03084, EC 4.2.1.10). Catalysed by 3-dehydroquinate dehydratase II: aroQ (GIY23_09175).
Step 4: 3-Dehydroshikimate <=> Shikimate. Reaction R02413. No gene is listed for this step.
Step 5: Shikimate => Shikimate 3-phosphate. ATP + Shikimate <=> ADP + Shikimate 3-phosphate (R02412, EC 2.7.1.71). Catalysed by shikimate kinase: GIY23_09165.
Step 6: Shikimate 3-phosphate <=> 5-O-(1-Carboxyvinyl)-3-phosphoshikimate. Phosphoenolpyruvate + Shikimate 3-phosphate <=> Orthophosphate + 5-O-(1-Carboxyvinyl)-3-phosphoshikimate (R03460, EC 2.5.1.19). Catalysed by 3-phosphoshikimate 1-carboxyvinyltransferase: aroA (GIY23_18660).
Step 7: 5-O-(1-Carboxyvinyl)-3-phosphoshikimate => Chorismate. 5-O-(1-Carboxyvinyl)-3-phosphoshikimate <=> Chorismate + Orthophosphate (R01714, EC 4.2.3.5). Catalysed by chorismate synthase: aroC (GIY23_09160).

Tryptophan biosynthesis, chorismate => tryptophan (module M00023, partly present)
Step 1: Chorismate => Anthranilate. Chorismate + Ammonia <=> Anthranilate + Pyruvate + H2O (R00985, EC 4.1.3.27). Catalysed by anthranilate synthase component I: GIY23_16075. Alternatively: Chorismate + L-Glutamine <=> Anthranilate + Pyruvate + L-Glutamate (R00986, EC 4.1.3.27). Catalysed by anthranilate synthase component I: GIY23_16075.
Step 2: Anthranilate <=> N-(5-Phospho-D-ribosyl)anthranilate. N-(5-Phospho-D-ribosyl)anthranilate + Diphosphate <=> Anthranilate + 5-Phospho-alpha-D-ribose 1-diphosphate (R01073, EC 2.4.2.18). Catalysed by anthranilate phosphoribosyltransferase: trpD (GIY23_07620).
Step 3: N-(5-Phospho-D-ribosyl)anthranilate <=> 1-(2-Carboxyphenylamino)-1-deoxy-D-ribulose 5-phosphate (R03509, EC 5.3.1.24). Catalysed by phosphoribosyl isomerase A: priA (GIY23_16100).
Step 4: 1-(2-Carboxyphenylamino)-1-deoxy-D-ribulose 5-phosphate <=> Indoleglycerol phosphate. 1-(2-Carboxyphenylamino)-1-deoxy-D-ribulose 5-phosphate <=> Indoleglycerol phosphate + CO2 + H2O (R03508, EC 4.1.1.48). Catalysed by indole-3-glycerol phosphate synthase: trpC (GIY23_16065).
Step 5: Indoleglycerol phosphate <=> L-Tryptophan. L-Serine + Indoleglycerol phosphate <=> L-Tryptophan + D-Glyceraldehyde 3-phosphate + H2O (R02722, EC 4.2.1.20). Catalysed by tryptophan synthase alpha chain: GIY23_16055; tryptophan synthase beta chain: trpB (GIY23_16060).

Phenylalanine biosynthesis, chorismate => phenylpyruvate => phenylalanine (module M00024, partly present)
Step 1: Chorismate <=> Prephenate (R01715, EC 5.4.99.5). Catalysed by chorismate mutase: GIY23_19730.
Step 2: Prephenate => Phenylpyruvate. Prephenate <=> Phenylpyruvate + H2O + CO2 (R01373, EC 4.2.1.51). Catalysed by prephenate dehydratase: pheA (GIY23_00615).
Step 3: Phenylpyruvate <=> L-Phenylalanine. L-Phenylalanine + 2-Oxoglutarate <=> Phenylpyruvate + L-Glutamate (R00694, EC 2.6.1.1, 2.6.1.9). Catalysed by aspartate aminotransferase: GIY23_20400; histidinol-phosphate aminotransferase: hisC (GIY23_00925), GIY23_07310, GIY23_16175.

Tyrosine biosynthesis, chorismate => HPP => tyrosine (module M00025, partly present)
Step 1: Chorismate <=> Prephenate. Reaction R01715 (GIY23_19730), as in step 1 of module M00024.
Step 2: Prephenate <=> 3-(4-Hydroxyphenyl)pyruvate. Prephenate + NAD+ <=> 3-(4-Hydroxyphenyl)pyruvate + CO2 + NADH + H+ (R01728, EC 1.3.1.12). Catalysed by prephenate dehydrogenase: GIY23_01010.
Step 3: 3-(4-Hydroxyphenyl)pyruvate <=> L-Tyrosine. L-Tyrosine + 2-Oxoglutarate <=> 3-(4-Hydroxyphenyl)pyruvate + L-Glutamate (R00734, EC 2.6.1.1, 2.6.1.9). Catalysed by aspartate aminotransferase: GIY23_20400; histidinol-phosphate aminotransferase: hisC, GIY23_07310, GIY23_16175.

Further reactions
* L-Arogenate => L-Phenylalanine. L-Arogenate <=> L-Phenylalanine + H2O + CO2 (R00691, EC 4.2.1.51). Catalysed by prephenate dehydratase: pheA.
* Indoleglycerol phosphate <=> Indole. Indoleglycerol phosphate <=> Indole + D-Glyceraldehyde 3-phosphate (R02340, EC 4.2.1.20). Catalysed by tryptophan synthase alpha chain: GIY23_16055; tryptophan synthase beta chain: trpB.
* Indole => L-Tryptophan. L-Serine + Indole <=> L-Tryptophan + H2O (R00674, EC 4.2.1.20). Catalysed by tryptophan synthase alpha chain: GIY23_16055; tryptophan synthase beta chain: trpB.
